Pathway: Exopolysaccharide biosynthesis - Hoeflea alexandrii
KEGG pathway hoax00543
Organism: Hoeflea alexandrii (Prokaryotes > Bacteria > Alphaproteobacteria > Hoeflea)
Genes are placed on KEGG's reference pathway by orthology. The organism may not use every step.
Only part of this genome's gene assignments is listed here.
Class: Metabolism > Glycan biosynthesis and metabolism

[Genes]
- cysE (ABWH89_14725): serine O-acetyltransferase [K00640; EC 2.3.1.30]
- cysE (ABWH89_20320): serine O-acetyltransferase [K00640; EC 2.3.1.30]
